# Cationic antimicrobial peptide (CAMP) resistance - Saccharibacillus brassicae
KEGG pathway saca01503
Organism: Saccharibacillus brassicae (Prokaryotes > Bacteria > Bacilli > Saccharibacillus)
Projected from a reference pathway through KEGG orthologs, so not all of it need apply to this organism.
Class: Human Diseases > Drug resistance: antimicrobial

## Genes
* FFV09_00460: AMIN domain-containing protein [K01448; EC 3.5.1.28]
* FFV09_04675: AMIN domain-containing protein [K01448; EC 3.5.1.28]
* FFV09_12130: N-acetylmuramoyl-L-alanine amidase [K01448; EC 3.5.1.28]
* FFV09_15195: AMIN domain-containing protein [K01448; EC 3.5.1.28]
* FFV09_08040: trypsin-like serine protease [K04771; EC 3.4.21.107]
* FFV09_10430: PDZ domain-containing protein [K04771; EC 3.4.21.107]
* FFV09_17740: PDZ domain-containing protein [K04771; EC 3.4.21.107]
* FFV09_21160: PDZ domain-containing protein [K04771; EC 3.4.21.107]
* mprF (FFV09_06790): bifunctional lysylphosphatidylglycerol flippase/synthetase MprF [K14205; EC 2.3.2.3]
